Pathway: N-Glycan biosynthesis - Babesia bovis
KEGG pathway bbo00510
Organism: Babesia bovis (Eukaryotes > Protists > Alveolates > Apicomplexans)
Genes are placed on KEGG's reference pathway by orthology. The organism may not use every step.
Class: Metabolism > Glycan biosynthesis and metabolism

Reactions
* Dolichyl phosphate => N-Acetyl-D-glucosaminyldiphosphodolichol. UDP-N-acetyl-alpha-D-glucosamine + Dolichyl phosphate <=> UMP + N-Acetyl-D-glucosaminyldiphosphodolichol (R05969, EC 2.7.8.15). Catalysed by UDP-N-acetylglucosamine--dolichyl-phosphate N-acetylglucosaminephosphotransferase: BBOV_IV000950.
* N-Acetyl-D-glucosaminyldiphosphodolichol => N,N'-Chitobiosyldiphosphodolichol. UDP-N-acetyl-D-glucosamine + N-Acetyl-D-glucosaminyldiphosphodolichol <=> UDP + N,N'-Chitobiosyldiphosphodolichol (R05970, EC 2.4.1.141). Catalysed by beta-1,4-N-acetylglucosaminyltransferase: BBOV_II005640; beta-1,4-N-acetylglucosaminyltransferase: BBOV_IV004090.
* (Glc)3 (GlcNAc)2 (Man)9 (PP-Dol)1 + Protein asparagine => Dolichyl diphosphate + (Glc)3 (GlcNAc)2 (Man)9 (Asn)1. Protein asparagine + G00008 <=> Dolichyl diphosphate + G00009 (R05976, EC 2.4.99.18). Catalysed by dolichyl-diphosphooligosaccharide---protein glycosyltransferase: BBOV_II000220.
* Dolichol => Dolichyl phosphate. CTP + Dolichol <=> CDP + Dolichyl phosphate (R01018, EC 2.7.1.108). Catalysed by dolichol kinase: BBOV_II007580.
* GDP-mannose + Dolichyl phosphate => Dolichyl phosphate D-mannose. GDP-mannose + Dolichyl phosphate <=> GDP + Dolichyl phosphate D-mannose (R01009, EC 2.4.1.83). Catalysed by dolichol-phosphate mannosyltransferase: BBOV_III011210.
